A KEGG organism pathway
Organism: Aeromonas sp. 2692-1 (Prokaryotes > Bacteria > other Gammaproteobacteria > Aeromonas)
Derived from the reference map by orthology, which does not show that the pathway is active here.

Reactions
Trinitrotoluene => 4-Hydroxylamino-2,6-dinitrotoluene. Trinitrotoluene + 2 NADPH + 2 H+ <=> 4-Hydroxylamino-2,6-dinitrotoluene + 2 NADP+ + H2O (R08014, EC 1.-.-.-). Catalysed by N-ethylmaleimide reductase: E5E97_08215, E5E97_18575.
2,4-Diamino-6-nitrotoluene <=> 2,4-Diamino-6-hydroxylaminotoluene (R08034, EC 1.12.99.6). Catalysed by hydrogenase large subunit: hybC (E5E97_17890); hydrogenase small subunit: hybO (E5E97_17905).
Trinitrotoluene => 4-Hydroxylamino-2,6-dinitrotoluene. Trinitrotoluene + 2 NADH + 2 H+ <=> 4-Hydroxylamino-2,6-dinitrotoluene + 2 NAD+ + H2O (R08017, EC 1.-.-.-). Catalysed by N-ethylmaleimide reductase: E5E97_08215, E5E97_18575.
Trinitrotoluene => 2-Hydroxylamino-4,6-dinitrotoluene. Trinitrotoluene + 2 NADH + 2 H+ <=> 2-Hydroxylamino-4,6-dinitrotoluene + 2 NAD+ + H2O (R08042, EC 1.-.-.-). Catalysed by N-ethylmaleimide reductase: E5E97_08215, E5E97_18575.

Name of this pathway: Nitrotoluene degradation - Aeromonas sp. 2692-1
KEGG pathway aej00633
Class: Metabolism > Xenobiotics biodegradation and metabolism
